Myo-inositol degradation into D-glucuronate in Molossus molossus

Class: Polyol metabolism. Proteins placed by automatic annotation (unreviewed entries).

Sub-pathway: D-glucuronate from myo-inositol
Step 1 of 1: inositol oxygenase (EC 1.13.99.1). Genes: HJG59_012251 (A0A7J8BL26)
  myo-inositol + O2 = D-glucuronate + H2O + H(+) [RHEA:23696]
